Pyridoxal 5'-phosphate biosynthesis in Penicillium arizonense

Class: Cofactor biosynthesis. Proteins placed by automatic annotation (unreviewed entries).

Member: pyridoxal 5'-phosphate synthase (glutamine hydrolyzing) (EC 4.3.3.6). Genes: PENARI_c002G11314 (A0A1F5LWF6)
  aldehydo-D-ribose 5-phosphate + D-glyceraldehyde 3-phosphate + L-glutamine = pyridoxal 5'-phosphate + L-glutamate + phosphate + 3 H2O + H(+) [RHEA:31507]
